Organism: Penicillium antarcticum. Proteins placed by automatic annotation (unreviewed entries).

Member: gluconokinase (EC 2.7.1.12). Genes: PENANT_c011G11440 (A0A1V6Q6U5), PENANT_c005G05716 (A0A1V6QF36)
  D-gluconate + ATP = 6-phospho-D-gluconate + ADP + H(+) [RHEA:19433]

Pathway: D-gluconate degradation (carbohydrate acid metabolism) in Penicillium antarcticum.
